# External stimuli response > temperature > heat response > cytosolic chaperone (Hsp101)

Organism: Cenchrus purpureus
Source: MapMan bin assignment (PLAZA 5.0)

Genes assigned to this bin (4):
- GWHGAORA003608
- GWHGAORA031619
- GWHGAORA038570
- GWHGAORA044782

Identifier: 26.4.2.3
Parent bin: External stimuli response > temperature > heat response
